Carbohydrate-active enzymes of one genome, by CAZy family (locus or protein name [GenBank protein]).
Glycoside Hydrolases (GH) in 15 proteins; GlycosylTransferases (GT) in 32 proteins; Carbohydrate Esterases (CE) in 3 proteins; Carbohydrate-Binding Modules (CBM) in 3 proteins

GH1 (3): STHERMO_1746 (fragment) [CAD0165734.1]; STHERMO_1150 (fragment) [CAD0163951.1]; STHERMO_1745 (BglH) (fragment) [CAD0165731.1]
GH2 (1): STHERMO_1477 (LacZ) [CAD0164927.1]
GH13 (2): STHERMO_1624 [CAD0165369.1]; STHERMO_1129 (fragment) [CAD0163888.1]
GH23 (1): STHERMO_0874 (PvaA) [CAD0163106.1]
GH25 (1): STHERMO_0819 [CAD0162941.1]
GH32 (1): STHERMO_1859 (ScrB) [CAD0166073.1]
GH66 (1): STHERMO_0167 (fragment) [CAD0160972.1]
GH73 (3): STHERMO_0530 (MuR) [CAD0162076.1]; STHERMO_0128 [CAD0160858.1]; STHERMO_0975 (fragment) [CAD0163426.1]
GH77 (1): STHERMO_1114 (MalQ) [CAD0163843.1]
GHnc (1): STHERMO_2139 [CAD0166394.1]
GT1 (2): STHERMO_1170 (fragment) [CAD0164011.1]; STHERMO_1169 (fragment) [CAD0164008.1]
GT2 (6): STHERMO_1563 [CAD0165186.1]; STHERMO_1567 (CsbB) [CAD0165198.1]; STHERMO_1561 (GpF) [CAD0165180.1]; STHERMO_1165 (EpsN) [CAD0163996.1]; STHERMO_1562 [CAD0165183.1]; STHERMO_1551 [CAD0165151.1]
GT2+GT4 (1): STHERMO_1558 [CAD0165171.1]
GT2+GT8 (1): STHERMO_1471 (GlyA) [CAD0164909.1]
GT4 (9): STHERMO_1161 (EpsS) [CAD0163984.1]; STHERMO_1552 [CAD0165154.1]; STHERMO_0613 (DgS) [CAD0162324.1]; STHERMO_1168 [CAD0164005.1]; STHERMO_0442 (GtfA) [CAD0161812.1]; STHERMO_0614 [CAD0162327.1]; STHERMO_1556 [CAD0165166.1]; STHERMO_1176 (fragment) [CAD0164029.1]; STHERMO_1743 (fragment) [CAD0165725.1]
GT8 (2): STHERMO_1744 (fragment) [CAD0165728.1]; STHERMO_0443 (GtfB) [CAD0161815.1]
GT28 (1): STHERMO_0849 (MurG) [CAD0163031.1]
GT32 (1): STHERMO_1162 [CAD0163987.1]
GT35 (1): STHERMO_1113 (MalP) [CAD0163840.1]
GT51 (3): STHERMO_2003 [CAD0166258.1]; STHERMO_0252 (PonA) [CAD0161227.1]; STHERMO_0236 [CAD0161179.1]
GT119 (2): STHERMO_0520 (FtsW) [CAD0162046.1]; STHERMO_1296 [CAD0164390.1]
GTnc (1): STHERMO_1559 (fragment) [CAD0165174.1]
CE4 (2): STHERMO_1650 (fragment) [CAD0165447.1]; STHERMO_1649 (fragment) [CAD0165444.1]
CE9 (1): STHERMO_0538 (ManD) [CAD0162100.1]
CBM50 (3): STHERMO_0811 [CAD0162917.1]; STHERMO_2140 [CAD0166395.1]; STHERMO_0474 [CAD0161908.1]

Together, these records describe Streptococcus thermophilus isolate STH_CIRM_1048.